# Steroid biosynthesis - Typha angustifolia (narrow-leaf cattail)
KEGG pathway tang00100
Organism: Typha angustifolia (narrow-leaf cattail) (Eukaryotes > Plants > Monocots > Cattail family)
The steps and any description are KEGG's general ones. This genome's genes are matched to them by orthology.
Only part of this genome's gene assignments is listed here.
Class: Metabolism > Lipid metabolism

Reactions
Cycloeucalenol <=> Obtusifoliol (R03775, EC 5.5.1.9). Catalysed by cycloeucalenol cycloisomerase: 140758524.
Obtusifoliol => 4alpha-Methyl-5alpha-ergosta-8,14,24(28)-trien-3beta-ol. Obtusifoliol + 3 [Reduced NADPH---hemoprotein reductase] + 3 Oxygen <=> 4alpha-Methyl-5alpha-ergosta-8,14,24(28)-trien-3beta-ol + Formate + 3 [Oxidized NADPH---hemoprotein reductase] + 4 H2O (R05731, EC 1.14.14.154). Catalysed by sterol 14alpha-demethylase: 140761453.
4alpha-Methyl-5alpha-ergosta-8,14,24(28)-trien-3beta-ol => 4alpha-Methylfecosterol. 4alpha-Methyl-5alpha-ergosta-8,14,24(28)-trien-3beta-ol + NADPH + H+ <=> 4alpha-Methylfecosterol + NADP+ (R07483, EC 1.3.1.70). Catalysed by Delta14-sterol reductase: 140777779.
5-Dehydroavenasterol <=> Isofucosterol (R07487, EC 1.3.1.21). Catalysed by 7-dehydrocholesterol reductase: 140774852.
5-Dehydroepisterol <=> 24-Methylenecholesterol (R07492, EC 1.3.1.21). Catalysed by 7-dehydrocholesterol reductase: 140774852.
Squalene => (S)-2,3-Epoxysqualene. Squalene + Oxygen + [Reduced NADPH---hemoprotein reductase] <=> (S)-2,3-Epoxysqualene + [Oxidized NADPH---hemoprotein reductase] + H2O (R02874, EC 1.14.14.17). Catalysed by squalene monooxygenase: 140774749.
Lanosterol => 4,4-Dimethyl-5alpha-cholesta-8,14,24-trien-3beta-ol. Lanosterol + 3 [Reduced NADPH---hemoprotein reductase] + 3 Oxygen <=> 4,4-Dimethyl-5alpha-cholesta-8,14,24-trien-3beta-ol + Formate + 3 [Oxidized NADPH---hemoprotein reductase] + 4 H2O (R05640, EC 1.14.14.154). Catalysed by sterol 14alpha-demethylase: 140761453.
4,4-Dimethyl-5alpha-cholesta-8,14,24-trien-3beta-ol => 14-Demethyllanosterol. 14-Demethyllanosterol + NADP+ <=> 4,4-Dimethyl-5alpha-cholesta-8,14,24-trien-3beta-ol + NADPH + H+ (R05639, EC 1.3.1.70). Catalysed by Delta14-sterol reductase: 140777779.
7-Dehydrocholesterol => Cholesterol. Cholesterol + NAD+ <=> 7-Dehydrocholesterol + NADH + H+ (R01451, EC 1.3.1.21). Catalysed by 7-dehydrocholesterol reductase: 140774852.
7-Dehydrocholesterol => Cholesterol. Cholesterol + NADP+ <=> 7-Dehydrocholesterol + NADPH + H+ (R01456, EC 1.3.1.21). Catalysed by 7-dehydrocholesterol reductase: 140774852.
Lanosterol => 4,4-Dimethyl-5alpha-cholesta-8,14,24-trien-3beta-ol. Lanosterol + 6 Reduced ferredoxin + 6 H+ + 3 Oxygen <=> 4,4-Dimethyl-5alpha-cholesta-8,14,24-trien-3beta-ol + Formate + 6 Oxidized ferredoxin + 4 H2O (R12323, EC 1.14.15.36). Catalysed by sterol 14alpha-demethylase: 140761453.

Modules complete in this genome
Phytosterol biosynthesis, squalene 2,3-epoxide => campesterol/sitosterol (M00917)
